Spermidine biosynthesis in Streptomyces niveus

Class: Amine and polyamine biosynthesis. Proteins placed by automatic annotation (unreviewed entries).

Sub-pathway: spermidine from putrescine
Step 1 of 1: spermidine synthase (EC 2.5.1.16). Genes: speE (BBN63_15095, A0A1U9R3D3)
  S-adenosyl 3-(methylsulfanyl)propylamine + putrescine = S-methyl-5'-thioadenosine + spermidine + H(+) [RHEA:12721]
